Lipoprotein biosynthesis (N-acyl transfer) in Rickettsia rickettsii str. 'Sheila Smith'

Class: Protein modification. Proteins placed by automatic annotation (unreviewed entries).

Member: apolipoprotein N-acyltransferase (EC 2.3.1.269). Genes: lnt (A1G_02805, A0A0H3AXW2)
  N-terminal S-1,2-diacyl-sn-glyceryl-L-cysteinyl-[lipoprotein] + a glycerophospholipid = N-acyl-S-1,2-diacyl-sn-glyceryl-L-cysteinyl-[lipoprotein] + a 2-acyl-sn-glycero-3-phospholipid + H(+) [RHEA:48228]
